A KEGG organism pathway
Organism: Sphingobium sp. TKS (Prokaryotes > Bacteria > Alphaproteobacteria > Sphingobium)
The steps and any description are KEGG's general ones. This genome's genes are matched to them by orthology.

Reaction sequence 1 (genes listed for only part of it)
Step 1: D-Erythrose 4-phosphate <=> 4-Phospho-D-erythronate. Reaction R01825. No gene is listed for this step.
Step 2: 4-Phospho-D-erythronate <=> 2-Oxo-3-hydroxy-4-phosphobutanoate. Reaction R04210. No gene is listed for this step.
Step 3: 2-Oxo-3-hydroxy-4-phosphobutanoate <=> O-Phospho-4-hydroxy-L-threonine. O-Phospho-4-hydroxy-L-threonine + 2-Oxoglutarate <=> 2-Oxo-3-hydroxy-4-phosphobutanoate + L-Glutamate (R05085, EC 2.6.1.52). Catalysed by phosphoserine aminotransferase: K426_00555.
Step 4: O-Phospho-4-hydroxy-L-threonine => 2-Amino-3-oxo-4-phosphonooxybutyrate. O-Phospho-4-hydroxy-L-threonine + NAD+ <=> 2-Amino-3-oxo-4-phosphonooxybutyrate + NADH + H+ (R05681, EC 1.1.1.262). Catalysed by 4-hydroxythreonine-4-phosphate dehydrogenase: pdxA (K426_15610).
Step 5: 2-Amino-3-oxo-4-phosphonooxybutyrate => 3-Amino-2-oxopropyl phosphate. 2-Amino-3-oxo-4-phosphonooxybutyrate <=> 3-Amino-2-oxopropyl phosphate + CO2 (R07406, EC 1.1.1.262). Catalysed by 4-hydroxythreonine-4-phosphate dehydrogenase: pdxA.
Step 6: 3-Amino-2-oxopropyl phosphate => Pyridoxine phosphate. 3-Amino-2-oxopropyl phosphate + 1-Deoxy-D-xylulose 5-phosphate <=> Pyridoxine phosphate + Orthophosphate + 2 H2O (R05838, EC 2.6.99.2). Catalysed by pyridoxine 5-phosphate synthase: K426_03925.
Step 7: Pyridoxine phosphate => Pyridoxal phosphate. Pyridoxine phosphate + Oxygen <=> Hydrogen peroxide + Pyridoxal phosphate (R00278, EC 1.4.3.5). Catalysed by pyridoxamine 5'-phosphate oxidase: K426_20475.

Further reactions
- O-Phospho-4-hydroxy-L-threonine => 4-Hydroxy-L-threonine. O-Phospho-4-hydroxy-L-threonine + H2O <=> 4-Hydroxy-L-threonine + Orthophosphate (R05086, EC 4.2.3.1). Catalysed by threonine synthase: K426_03975.
- Pyridoxine <=> Pyridoxal. Pyridoxine + Oxygen <=> Pyridoxal + Hydrogen peroxide (R01711, EC 1.4.3.5). Catalysed by pyridoxamine 5'-phosphate oxidase: K426_20475.
- Pyridoxamine phosphate => Pyridoxal phosphate. Pyridoxamine phosphate + H2O + Oxygen <=> Pyridoxal phosphate + Ammonia + Hydrogen peroxide (R00277, EC 1.4.3.5). Catalysed by pyridoxamine 5'-phosphate oxidase: K426_20475.
- Pyridoxamine <=> Pyridoxal. Pyridoxamine + H2O + Oxygen <=> Pyridoxal + Ammonia + Hydrogen peroxide (R01710, EC 1.4.3.5). Catalysed by pyridoxamine 5'-phosphate oxidase: K426_20475.

Name of this pathway: Vitamin B6 metabolism - Sphingobium sp. TKS
KEGG pathway spht00750
Class: Metabolism > Metabolism of cofactors and vitamins
